Organism: Acromyrmex charruanus. Proteins placed by automatic annotation (unreviewed entries).

Other members. Genes: Pisd (G6Z76_0013449, A0A836GQB8)

Pathway: phosphatidylethanolamine biosynthesis (phospholipid metabolism) in Acromyrmex charruanus.
